EMBL GEMs Desulfurobacterium atlanticum DSM 15668: Central Metabolism
Organism: Desulfurobacterium atlanticum DSM 15668
3 reactions and 4 genes.
The model file names no subsystems; reactions are grouped by the subsystem or pathway that their identifiers have in BiGG, VMH, KEGG or MetaCyc, so a group may be only a fragment of its pathway.

reaction | equation | compartment | EC | gene rule | PMID
Fumarate reductase / succinate dehydrogenase (irreversible) (periplasmic, membrane potential dissipating) | Menaquinone 8 [cytosol] + Succinate [cytosol] + 2 H+ [periplasm] => Fumarate [cytosol] + 2 H+ [cytosol] + Menaquinol 8 [cytosol] | several | - | WP_089322297.1 and WP_089322298.1 and WP_089322299.1 | -
Isobutyryl-CoA mutase | Butanoyl-CoA <=> Isobutyryl-CoA | cytosol | 5.4.99.13 | - | -
Pyruvate,phosphate dikinase. | ATP + Phosphate + Pyruvate => AMP + H+ + Phosphoenolpyruvate + Diphosphate | cytosol | 2.7.9.1 | WP_089323372.1 | -

Genes: WP_089322297.1, WP_089322298.1, WP_089322299.1, WP_089323372.1